A KEGG organism pathway
Organism: Ursus arctos (brown bear) (Eukaryotes > Animals > Mammals > Carnivora)
Projected from a reference pathway through KEGG orthologs, so not all of it need apply to this organism.

[Interactions and regulation (reference wiring, genes placed by orthology)]
  EGF activates EGFR.
  EGFR activates PLCG1/PLCG2 and SHC1 group (SHC1, SHC2, SHC3, SHC4) by phosphorylation.
  EGFR activates PIK3CB group (PIK3CB, PIK3CA, PIK3CD, PIK3R3, PIK3R1, PIK3R2).
  PLCG1/PLCG2 activates D-myo-Inositol 1,4,5-trisphosphate and Diacylglycerol.
  Diacylglycerol activates PRKCA/PRKCB/PRKCG.
  PRKCA/PRKCB/PRKCG indirectly activates HRAS group (HRAS, KRAS, NRAS, 113257418 [HRAS]).
  HRAS group activates BRAF/RAF1/ARAF and PIK3CB group.
  PIK3CB group activates Phosphatidylinositol-3,4,5-trisphosphate.
  Phosphatidylinositol-3,4,5-trisphosphate activates AKT2/AKT3/AKT1.
  AKT2/AKT3/AKT1 activates MTOR by phosphorylation.
  BRAF/RAF1/ARAF activates MAP2K1/MAP2K2 by phosphorylation.
  MAP2K1/MAP2K2 activates MAPK1/MAPK3 by phosphorylation.
  SHC1 group activates GRB2.
  GRB2 activates SOS1/SOS2.
  SOS1/SOS2 activates HRAS group.
  TGFA activates EGFR.
  PDGFA/PDGFB/113248512 [PDGFA] activates PDGFRA/PDGFRB.
  PDGFRA/PDGFRB activates PLCG1/PLCG2 and SHC1 group by phosphorylation.
  PDGFRA/PDGFRB activates PIK3CB group.
  IGF1 activates IGF1R.
  IGF1R activates PLCG1/PLCG2 and SHC1 group by phosphorylation.
  IGF1R activates PIK3CB group.
  Calcium cation activates CALML4 group (CALML4, CALM3, PVALEF, CALM2, CALM1, CALML6, 113241090 [CALM], 113241128 [CALM], 113256068 [CALM]) and PRKCA/PRKCB/PRKCG.
  CALML4 group activates CAMK1D group (CAMK1D, CAMK1, CAMK1G, CAMK2D, CAMK2B, CAMK2G, CAMK2A, CAMK4).
  CAMK1D group indirectly activates HRAS group.
  113260575 [CDKN2A] has lost its interaction with MDM2.
  MDM2 inhibits TP53.
  TP53 induces expression of CDKN1A.
  CDKN1A inhibits the complex of CCND1 + CDK4/CDK6.
  The complex of CCND1 + CDK4/CDK6 phosphorylates RB1.
  RB1 dissociates from E2F1/E2F2/E2F3.
  PTEN has lost its interaction with Phosphatidylinositol-3,4,5-trisphosphate.
  D-myo-Inositol 1,4,5-trisphosphate activates PLCG1/PLCG2.
  113260575 [CDKN2A] has lost its interaction with the complex of CCND1 + CDK4/CDK6.
  TP53 has lost its interaction with CDKN1A, GADD45B/GADD45A/GADD45G, BAX, BAK1, DDB2 and POLK.
  The complex of CCND1 + CDK4/CDK6 phosphorylates RB1.

[Genes]
  PIK3CB (113253989): phosphatidylinositol 4,5-bisphosphate 3-kinase catalytic subunit beta isoform isoform X1 [K00922; EC 2.7.1.153]
  PIK3CA (113254799): phosphatidylinositol 4,5-bisphosphate 3-kinase catalytic subunit alpha isoform [K00922; EC 2.7.1.153]
  PIK3CD (113270537): phosphatidylinositol 4,5-bisphosphate 3-kinase catalytic subunit delta isoform isoform X1 [K00922; EC 2.7.1.153]
  PTEN (113258976): phosphatidylinositol 3,4,5-trisphosphate 3-phosphatase and dual-specificity protein phosphatase PTEN isoform X1 [K01110; EC 3.1.3.16, 3.1.3.48, 3.1.3.67]
  PLCG1 (113258609): 1-phosphatidylinositol 4,5-bisphosphate phosphodiesterase gamma-1 isoform X1 [K01116; EC 3.1.4.11]
  CDK4 (113256363): cyclin-dependent kinase 4 [K02089; EC 2.7.11.22]
  CDK6 (113259981): cyclin-dependent kinase 6 [K02091; EC 2.7.11.22]
  BAX (113243322): apoptosis regulator BAX isoform X1 [K02159]
  CALML4 (113240902): calmodulin-like protein 4 isoform X1 [K02183]
  113241090: calmodulin-like [K02183]
  113241128: calmodulin-like protein 3 [K02183]
  CALM3 (113243394): calmodulin-3 [K02183]
  PVALEF (113244529): parvalbumin-like EF-hand-containing protein isoform X1 [K02183]
  CALM2 (113245972): calmodulin-2 [K02183]
  113256068: calmodulin-like [K02183]
  CALM1 (113267365): calmodulin-1 isoform X2 [K02183]
  CALML6 (113270682): calmodulin-like protein 6 [K02183]
  PIK3R3 (113254730): phosphatidylinositol 3-kinase regulatory subunit gamma isoform X2 [K02649]
  PIK3R1 (113255266): phosphatidylinositol 3-kinase regulatory subunit alpha isoform X1 [K02649]
  PIK3R2 (113256705): phosphatidylinositol 3-kinase regulatory subunit beta [K02649]
  PRKCA (113265250): protein kinase C alpha type isoform X2 [K02677; EC 2.7.11.13]
  113257418: GTPase HRas-like [K02833]
  HRAS (125282300): GTPase HRas isoform X1 [K02833]
  SOS1 (113241630): LOW QUALITY PROTEIN: son of sevenless homolog 1 [K03099]
  SOS2 (113266205): son of sevenless homolog 2 isoform X1 [K03099]
  POLK (113255198): DNA polymerase kappa [K03511; EC 2.7.7.7]
  EGF (113255562): pro-epidermal growth factor isoform X1 [K04357]
  113248512: platelet-derived growth factor subunit A isoform X1 [K04359]
  PDGFA (113248525): platelet-derived growth factor subunit A isoform X1 [K04359]
  EGFR (113257444): epidermal growth factor receptor isoform X1 [K04361; EC 2.7.10.1]
  PDGFRA (113262493): platelet-derived growth factor receptor alpha isoform X1 [K04363; EC 2.7.10.1]
  GRB2 (113244637): growth factor receptor-bound protein 2 [K04364]
  BRAF (113265167): serine/threonine-protein kinase B-raf isoform X1 [K04365; EC 2.7.11.1]
  RAF1 (113257190): RAF proto-oncogene serine/threonine-protein kinase isoform X2 [K04366; EC 2.7.11.1]
  MAP2K1 (113240885): dual specificity mitogen-activated protein kinase kinase 1 isoform X1 [K04368; EC 2.7.12.2]
  MAP2K2 (113242822): dual specificity mitogen-activated protein kinase kinase 2 [K04369; EC 2.7.12.2]
  MAPK1 (113247020): mitogen-activated protein kinase 1 [K04371; EC 2.7.11.24]
  MAPK3 (113267646): LOW QUALITY PROTEIN: mitogen-activated protein kinase 3 [K04371; EC 2.7.11.24]
  GADD45B (113242768): growth arrest and DNA damage-inducible protein GADD45 beta [K04402]
  GADD45A (113254548): growth arrest and DNA damage-inducible protein GADD45 alpha [K04402]
  GADD45G (113270128): growth arrest and DNA damage-inducible protein GADD45 gamma [K04402]
  TP53 (113271152): cellular tumor antigen p53 isoform X1 [K04451]
  AKT2 (113243572): RAC-beta serine/threonine-protein kinase isoform X2 [K04456; EC 2.7.11.1]
  AKT3 (113262966): RAC-gamma serine/threonine-protein kinase isoform X1 [K04456; EC 2.7.11.1]
  AKT1 (113267192): RAC-alpha serine/threonine-protein kinase isoform X1 [K04456; EC 2.7.11.1]
  CCND1 (113243982): G1/S-specific cyclin-D1 [K04503]
  CAMK2D (113255589): calcium/calmodulin-dependent protein kinase type II subunit delta isoform X3 [K04515; EC 2.7.11.17]
  CAMK2B (113257849): LOW QUALITY PROTEIN: calcium/calmodulin-dependent protein kinase type II subunit beta [K04515; EC 2.7.11.17]
  CAMK2G (113259192): calcium/calmodulin-dependent protein kinase type II subunit gamma isoform X7 [K04515; EC 2.7.11.17]
  CAMK2A (113263946): calcium/calmodulin-dependent protein kinase type II subunit alpha isoform X3 [K04515; EC 2.7.11.17]
  IGF1R (113263646): insulin-like growth factor 1 receptor [K05087; EC 2.7.10.1]
  PDGFRB (113263944): platelet-derived growth factor receptor beta isoform X1 [K05089; EC 2.7.10.1]
  IGF1 (113256079): insulin-like growth factor I isoform X1 [K05459]
  PLCG2 (113252535): 1-phosphatidylinositol 4,5-bisphosphate phosphodiesterase gamma-2 isoform X1 [K05859; EC 3.1.4.11]
  CAMK4 (113254999): calcium/calmodulin-dependent protein kinase type IV [K05869; EC 2.7.11.17]
  SHC1 (113245295): SHC-transforming protein 1 isoform X1 [K06279]
  RB1 (113251325): retinoblastoma-associated protein [K06618]
  E2F3 (113264513): transcription factor E2F3 isoform X2 [K06620]
  113260575: cyclin-dependent kinase inhibitor 2A [K06621]
  CDKN1A (113243864): cyclin-dependent kinase inhibitor 1 [K06625]
  MDM2 (113256295): E3 ubiquitin-protein ligase Mdm2 isoform X1 [K06643; EC 2.3.2.27]
  MTOR (113270510): serine/threonine-protein kinase mTOR [K07203; EC 2.7.11.1]
  KRAS (113257792): GTPase KRas isoform X1 [K07827]
  NRAS (113244394): GTPase NRas isoform X2 [K07828]
  TGFA (113268295): protransforming growth factor alpha isoform X1 [K08774]
  CAMK1D (113241069): calcium/calmodulin-dependent protein kinase type 1D [K08794; EC 2.7.11.17]
  CAMK1 (113257142): calcium/calmodulin-dependent protein kinase type 1 isoform X2 [K08794; EC 2.7.11.17]
  CAMK1G (113262641): calcium/calmodulin-dependent protein kinase type 1G [K08794; EC 2.7.11.17]
  ARAF (113265980): serine/threonine-protein kinase A-Raf [K08845; EC 2.7.11.1]
  E2F2 (113268523): transcription factor E2F2 [K09389]
  DDB2 (113264969): DNA damage-binding protein 2 [K10140]
  BAK1 (113243812): bcl-2 homologous antagonist/killer [K14021]
  PDGFB (113241764): platelet-derived growth factor subunit B isoform X1 [K17386]
  SHC2 (113242690): SHC-transforming protein 2 isoform X1 [K17447]
  SHC3 (113270120): SHC-transforming protein 3 [K17448]
  SHC4 (113269597): SHC-transforming protein 4 [K17449]
  E2F1 (113258272): transcription factor E2F1 isoform X2 [K17454]
  PRKCB (113267584): protein kinase C beta type isoform X1 [K19662; EC 2.7.11.13]
  PRKCG (113247385): protein kinase C gamma type [K19663; EC 2.7.11.13]

This pathway is Glioma - Ursus arctos (brown bear).
KEGG pathway uah05214
Class: Human Diseases > Cancer: specific types
